Nucleotide metabolism > purines > catabolism > allantoinase
Eucalyptus grandis, MapMan bin assignment (PLAZA 5.0)

Identifier: 6.1.5.7
Parent bin: Nucleotide metabolism > purines > catabolism

Genes assigned to this bin (2):
- Eucgr.E03117
- Eucgr.E03319
